# Protein biosynthesis > mRNA quality control > NGD No-Go Decay

Organism: Lotus japonicus
Source: MapMan bin assignment (PLAZA 5.0)

Protein biosynthesis > mRNA quality control > NGD No-Go Decay > DOM34-HBS1 aberrant mRNA detection complex (3):
- Lj1g0028191
- Lj4g0007463
- Lj5g0010554

Protein biosynthesis > mRNA quality control > NGD No-Go Decay > Ribosome-associated Quality Control (RQC) complex (3):
- Lj3g0022605
- Lj6g0013514
- LjContig00141g0020287

Protein biosynthesis > mRNA quality control > NGD No-Go Decay > peptidyl-tRNA hydrolase (VMS1) (1):
- Lj1g0013249

Identifier: 17.3.3
Parent bin: Protein biosynthesis > mRNA quality control
Child terms with annotated genes: Protein biosynthesis > mRNA quality control > NGD No-Go Decay > DOM34-HBS1 aberrant mRNA detection complex (3); Protein biosynthesis > mRNA quality control > NGD No-Go Decay > Ribosome-associated Quality Control (RQC) complex (3); Protein biosynthesis > mRNA quality control > NGD No-Go Decay > peptidyl-tRNA hydrolase (VMS1) (1)
